Gadus morhua NCC
================

Carbohydrate-active enzymes of this genome, by CAZy family (locus or protein name [GenBank protein]).
Taxonomy ID: 328277
Lineage: cellular organisms; Eukaryota; Opisthokonta; Metazoa; Eumetazoa; Bilateria; Deuterostomia; Chordata; Craniata; Vertebrata; Gnathostomata; Teleostomi; Euteleostomi; Actinopterygii; Actinopteri; Neopterygii; Teleostei; Osteoglossocephalai; Clupeocephala; Euteleosteomorpha; Neoteleostei; Eurypterygia; Ctenosquamata; Acanthomorphata; Paracanthopterygii; Zeiogadaria; Gadariae; Gadiformes; Gadoidei; Gadidae; Gadus; Gadus morhua; Gadus morhua 'NCC'
Glycoside Hydrolases (GH) in 112 proteins; GlycosylTransferases (GT) in 296 proteins; Polysaccharide Lyases (PL) in 2 proteins; Carbohydrate Esterases (CE) in 4 proteins; Auxiliary Activitys (AA) in 2 proteins; Carbohydrate-Binding Modules (CBM) in 61 proteins

GH1
  GADMORNCC_LOCUS21897 [CAL8362119.1]
  GADMORNCC_LOCUS25736 [CAL8376481.1]
  GADMORNCC_LOCUS14899 [CAL8325310.1]
  GADMORNCC_LOCUS29356 (fragment) [CAL8387743.1]
GH1+GH1
  GADMORNCC_LOCUS11443 [CAL8307412.1]
  GADMORNCC_LOCUS15849 [CAL8330371.1]
GH1+GH1+GH1+GH1
  GADMORNCC_LOCUS29355 (fragment) [CAL8387741.1]
GH2
  GADMORNCC_LOCUS7465 [CAL8288409.1]
  GADMORNCC_LOCUS11326 (fragment) [CAL8306820.1]
GH13
  GADMORNCC_LOCUS7412 [CAL8288149.1]
  GADMORNCC_LOCUS12951 [CAL8315174.1]
  GADMORNCC_LOCUS25378 [CAL8375369.1]
  GADMORNCC_LOCUS25189 (fragment) [CAL8374993.1]
  GADMORNCC_LOCUS23832 [CAL8369765.1]
  GADMORNCC_LOCUS25880 [CAL8376762.1]
GH13+GH133
  GADMORNCC_LOCUS33535 [CAL8400554.1]
  GADMORNCC_LOCUS12814 [CAL8314477.1]
GH18
  GADMORNCC_LOCUS61 (fragment) [CAL8254084.1]
  GADMORNCC_LOCUS60 (fragment) [CAL8254078.1]
  GADMORNCC_LOCUS18645 [CAL8345494.1]
GH18+CBM14
  GADMORNCC_LOCUS570 [CAL8257016.1]
  GADMORNCC_LOCUS569 [CAL8257008.1]
  GADMORNCC_LOCUS565 [CAL8256972.1]
  GADMORNCC_LOCUS20785 [CAL8356293.1]
  GADMORNCC_LOCUS20786 [CAL8356298.1]
  GADMORNCC_LOCUS59 [CAL8254071.1]
GH20
  GADMORNCC_LOCUS6151 (fragment) [CAL8281869.1]
  GADMORNCC_LOCUS6152 [CAL8281872.1]
  GADMORNCC_LOCUS6150 [CAL8281866.1]
  GADMORNCC_LOCUS14885 [CAL8325270.1]
  GADMORNCC_LOCUS27132 [CAL8380473.1]
GH23
  GADMORNCC_LOCUS4477 [CAL8273391.1]
  GADMORNCC_LOCUS4489 [CAL8273438.1]
  GADMORNCC_LOCUS4490 [CAL8273442.1]
  GADMORNCC_LOCUS4492 [CAL8273450.1]
  GADMORNCC_LOCUS19921 (fragment) [CAL8352428.1]
  GADMORNCC_LOCUS19919 [CAL8352418.1]
  GADMORNCC_LOCUS19920 [CAL8352423.1]
  GADMORNCC_LOCUS4493 [CAL8273453.1]
GH27
  GADMORNCC_LOCUS16446 [CAL8333255.1]
  GADMORNCC_LOCUS17361 [CAL8338134.1]
  GADMORNCC_LOCUS31067 (fragment) [CAL8393461.1]
  GADMORNCC_LOCUS31070 (fragment) [CAL8393470.1]
GH29
  GADMORNCC_LOCUS32415 [CAL8397036.1]
  GADMORNCC_LOCUS32414 [CAL8397035.1]
  GADMORNCC_LOCUS7532 [CAL8288801.1]
GH30
  GADMORNCC_LOCUS18111 [CAL8341658.1]
GH31
  GADMORNCC_LOCUS4075 [CAL8271556.1]
  GADMORNCC_LOCUS15227 [CAL8328014.1]
  GADMORNCC_LOCUS9216 [CAL8296299.1]
  GADMORNCC_LOCUS9212 [CAL8296284.1]
  GADMORNCC_LOCUS9217 [CAL8296303.1]
  GADMORNCC_LOCUS15015 [CAL8325769.1]
  GADMORNCC_LOCUS20381 [CAL8354502.1]
  GADMORNCC_LOCUS2324 [CAL8264962.1]
GH31+GH31
  GADMORNCC_LOCUS24498 (fragment) [CAL8373065.1]
GH33
  GADMORNCC_LOCUS10844 (fragment) [CAL8304623.1]
  GADMORNCC_LOCUS10611 (fragment) [CAL8303436.1]
  GADMORNCC_LOCUS25478 [CAL8375571.1]
  GADMORNCC_LOCUS10612 (fragment) [CAL8303441.1]
  GADMORNCC_LOCUS10843 (fragment) [CAL8304618.1]
  GADMORNCC_LOCUS10610 [CAL8303431.1]
  GADMORNCC_LOCUS31989 [CAL8396608.1]
  GADMORNCC_LOCUS10615 (fragment) [CAL8303457.1]
GH35
  GADMORNCC_LOCUS29939 [CAL8389458.1]
  GADMORNCC_LOCUS24638 [CAL8373476.1]
  GADMORNCC_LOCUS4278 [CAL8272574.1]
  GADMORNCC_LOCUS24637 [CAL8373473.1]
  GADMORNCC_LOCUS11107 [CAL8305692.1]
GH37
  GADMORNCC_LOCUS25132 [CAL8374878.1]
GH38
  GADMORNCC_LOCUS14872 [CAL8325229.1]
  GADMORNCC_LOCUS14178 [CAL8321907.1]
  GADMORNCC_LOCUS25576 [CAL8376321.1]
  GADMORNCC_LOCUS4431 [CAL8273205.1]
GH39
  GADMORNCC_LOCUS9434 [CAL8297100.1]
GH47
  GADMORNCC_LOCUS5999 [CAL8281380.1]
  GADMORNCC_LOCUS1328 [CAL8260409.1]
  GADMORNCC_LOCUS19487 [CAL8349276.1]
  GADMORNCC_LOCUS29162 [CAL8387370.1]
  GADMORNCC_LOCUS9525 [CAL8297387.1]
  GADMORNCC_LOCUS9876 (fragment) [CAL8298852.1]
  GADMORNCC_LOCUS28358 [CAL8384831.1]
  GADMORNCC_LOCUS20214 [CAL8353809.1]
  GADMORNCC_LOCUS30426 (fragment) [CAL8391676.1]
  GADMORNCC_LOCUS9521 (fragment) [CAL8297371.1]
GH56
  GADMORNCC_LOCUS1172 [CAL8259826.1]
  GADMORNCC_LOCUS24 (fragment) [CAL8253874.1]
  GADMORNCC_LOCUS14288 [CAL8322537.1]
  GADMORNCC_LOCUS20234 [CAL8353910.1]
  GADMORNCC_LOCUS14290 [CAL8322542.1]
  GADMORNCC_LOCUS20235 [CAL8353915.1]
  GADMORNCC_LOCUS14291 [CAL8322547.1]
  GADMORNCC_LOCUS1148 [CAL8259758.1]
GH59
  GADMORNCC_LOCUS8350 [CAL8291727.1]
GH63
  GADMORNCC_LOCUS4287 [CAL8272619.1]
GH65
  GADMORNCC_LOCUS14949 [CAL8325499.1]
GH79
  GADMORNCC_LOCUS22734 [CAL8366322.1]
  GADMORNCC_LOCUS5667 [CAL8279891.1]
GH84
  GADMORNCC_LOCUS3441 [CAL8269458.1]
  GADMORNCC_LOCUS22761 [CAL8366375.1]
  GADMORNCC_LOCUS25864 (fragment) [CAL8376729.1]
  GADMORNCC_LOCUS25861 (fragment) [CAL8376724.1]
GH85
  GADMORNCC_LOCUS1708 [CAL8264422.1]
GH89
  GADMORNCC_LOCUS27169 [CAL8380583.1]
GH99
  GADMORNCC_LOCUS32280 [CAL8396902.1]
  GADMORNCC_LOCUS7757 [CAL8290016.1]
  GADMORNCC_LOCUS17620 [CAL8339551.1]
GH116
  GADMORNCC_LOCUS26139 [CAL8377226.1]
GHnc
  GADMORNCC_LOCUS14930 [CAL8325409.1]
GT1
  GADMORNCC_LOCUS1675 [CAL8261707.1]
  GADMORNCC_LOCUS26174 [CAL8377234.1]
  GADMORNCC_LOCUS16183 (fragment) [CAL8331854.1]
  GADMORNCC_LOCUS11422 [CAL8307310.1]
  GADMORNCC_LOCUS29899 (fragment) [CAL8389339.1]
  GADMORNCC_LOCUS29898 [CAL8389336.1]
  GADMORNCC_LOCUS9197 (fragment) [CAL8296240.1]
  GADMORNCC_LOCUS11421 (fragment) [CAL8307305.1]
  GADMORNCC_LOCUS21547 [CAL8360713.1]
  GADMORNCC_LOCUS11425 [CAL8307325.1]
  GADMORNCC_LOCUS11424 [CAL8307320.1]
  GADMORNCC_LOCUS33665 (fragment) [CAL8400948.1]
  GADMORNCC_LOCUS11420 (fragment) [CAL8307300.1]
  GADMORNCC_LOCUS21120 (fragment) [CAL8357285.1]
  GADMORNCC_LOCUS27862 [CAL8382735.1]
  GADMORNCC_LOCUS21546 [CAL8360708.1]
  GADMORNCC_LOCUS20645 [CAL8355635.1]
  GADMORNCC_LOCUS20644 [CAL8355629.1]
  GADMORNCC_LOCUS4581 [CAL8273793.1]
GT1+GT1
  GADMORNCC_LOCUS11423 [CAL8307315.1]
  GADMORNCC_LOCUS11419 [CAL8307295.1]
  GADMORNCC_LOCUS12710 [CAL8314227.1]
GT2
  GADMORNCC_LOCUS14690 [CAL8324576.1]
  GADMORNCC_LOCUS31863 [CAL8396484.1]
  GADMORNCC_LOCUS17551 [CAL8339199.1]
  GADMORNCC_LOCUS17124 [CAL8337004.1]
  GADMORNCC_LOCUS11429 [CAL8307344.1]
  GADMORNCC_LOCUS1436 [CAL8260735.1]
  GADMORNCC_LOCUS15074 [CAL8326031.1]
  GADMORNCC_LOCUS22148 [CAL8363374.1]
  GADMORNCC_LOCUS4016 [CAL8271268.1]
GT3
  GADMORNCC_LOCUS2517 [CAL8265154.1]
  GADMORNCC_LOCUS5481 [CAL8279139.1]
GT4
  GADMORNCC_LOCUS8888 [CAL8295037.1]
  GADMORNCC_LOCUS18010 [CAL8341313.1]
  GADMORNCC_LOCUS29637 (fragment) [CAL8388511.1]
  GADMORNCC_LOCUS29543 [CAL8388178.1]
  GADMORNCC_LOCUS30329 [CAL8390582.1]
  GADMORNCC_LOCUS6924 [CAL8284267.1]
GT6
  GADMORNCC_LOCUS20413 [CAL8354617.1]
  GADMORNCC_LOCUS22155 [CAL8363404.1]
  GADMORNCC_LOCUS20610 [CAL8355428.1]
  GADMORNCC_LOCUS20609 [CAL8355422.1]
  GADMORNCC_LOCUS2113 (fragment) [CAL8264815.1]
GT7
  GADMORNCC_LOCUS845 [CAL8258739.1]
  GADMORNCC_LOCUS901 [CAL8258951.1]
  GADMORNCC_LOCUS5704 [CAL8280114.1]
  GADMORNCC_LOCUS10832 (fragment) [CAL8304563.1]
  GADMORNCC_LOCUS16362 [CAL8332808.1]
  GADMORNCC_LOCUS9177 [CAL8296181.1]
  GADMORNCC_LOCUS22824 [CAL8366501.1]
  GADMORNCC_LOCUS12438 (fragment) [CAL8312972.1]
  GADMORNCC_LOCUS17036 [CAL8336604.1]
  GADMORNCC_LOCUS14193 [CAL8321999.1]
  GADMORNCC_LOCUS19190 [CAL8348089.1]
  GADMORNCC_LOCUS15601 [CAL8328948.1]
  GADMORNCC_LOCUS10831 (fragment) [CAL8304558.1]
  GADMORNCC_LOCUS13662 [CAL8319634.1]
  GADMORNCC_LOCUS33596 [CAL8400739.1]
GT8
  GADMORNCC_LOCUS34109 [CAL8402145.1]
  GADMORNCC_LOCUS18617 [CAL8345382.1]
  GADMORNCC_LOCUS7781 [CAL8290110.1]
  GADMORNCC_LOCUS28985 [CAL8386352.1]
  GADMORNCC_LOCUS13960 [CAL8321154.1]
  GADMORNCC_LOCUS28599 [CAL8385373.1]
  GADMORNCC_LOCUS206 [CAL8254947.1]
  GADMORNCC_LOCUS20987 (fragment) [CAL8356636.1]
GT8+GT49
  GADMORNCC_LOCUS5211 [CAL8277767.1]
  GADMORNCC_LOCUS22482 [CAL8364554.1]
GT10
  GADMORNCC_LOCUS5061 [CAL8277002.1]
  GADMORNCC_LOCUS5996 [CAL8281372.1]
  GADMORNCC_LOCUS9534 [CAL8297423.1]
  GADMORNCC_LOCUS33133 [CAL8398281.1]
  GADMORNCC_LOCUS16035 [CAL8331197.1]
  GADMORNCC_LOCUS25485 [CAL8375585.1]
  GADMORNCC_LOCUS7758 [CAL8290018.1]
  GADMORNCC_LOCUS23584 [CAL8368772.1]
  GADMORNCC_LOCUS13563 [CAL8317802.1]
  GADMORNCC_LOCUS30672 [CAL8392248.1]
  GADMORNCC_LOCUS17695 [CAL8339926.1]
GT12
  GADMORNCC_LOCUS341 [CAL8255675.1]
  GADMORNCC_LOCUS9750 [CAL8298263.1]
  GADMORNCC_LOCUS34167 [CAL8402292.1]
  GADMORNCC_LOCUS20006 [CAL8352836.1]
  GADMORNCC_LOCUS34323 [CAL8402611.1]
  GADMORNCC_LOCUS9746 [CAL8298247.1]
  GADMORNCC_LOCUS2232 [CAL8264871.1]
  GADMORNCC_LOCUS9744 [CAL8298239.1]
  GADMORNCC_LOCUS2233 [CAL8264872.1]
GT13
  GADMORNCC_LOCUS17052 [CAL8336683.1]
  GADMORNCC_LOCUS32741 [CAL8397348.1]
  GADMORNCC_LOCUS19581 [CAL8349661.1]
GT14
  GADMORNCC_LOCUS1880 [CAL8264594.1]
  GADMORNCC_LOCUS3275 [CAL8266780.1]
  GADMORNCC_LOCUS9447 [CAL8297138.1]
  GADMORNCC_LOCUS8667 (fragment) [CAL8294021.1]
  GADMORNCC_LOCUS14850 (fragment) [CAL8325162.1]
  GADMORNCC_LOCUS14852 [CAL8325167.1]
  GADMORNCC_LOCUS3490 [CAL8269601.1]
GT16
  GADMORNCC_LOCUS31224 [CAL8393929.1]
  GADMORNCC_LOCUS31388 [CAL8394449.1]
GT17
  GADMORNCC_LOCUS4387 [CAL8273033.1]
GT18
  GADMORNCC_LOCUS6358 (fragment) [CAL8282547.1]
  GADMORNCC_LOCUS27873 [CAL8382768.1]
  GADMORNCC_LOCUS4452 (fragment) [CAL8273290.1]
  GADMORNCC_LOCUS4451 (fragment) [CAL8273286.1]
  GADMORNCC_LOCUS2025 [CAL8264728.1]
GT21
  GADMORNCC_LOCUS28174 [CAL8384470.1]
GT22
  GADMORNCC_LOCUS21346 [CAL8359636.1]
  GADMORNCC_LOCUS28769 (fragment) [CAL8385848.1]
  GADMORNCC_LOCUS10921 [CAL8304936.1]
  GADMORNCC_LOCUS28770 (fragment) [CAL8385851.1]
GT23
  GADMORNCC_LOCUS30857 [CAL8392801.1]
GT24
  GADMORNCC_LOCUS30164 (fragment) [CAL8390214.1]
  GADMORNCC_LOCUS7613 [CAL8289283.1]
  GADMORNCC_LOCUS30165 (fragment) [CAL8390217.1]
GT25
  GADMORNCC_LOCUS2719 [CAL8265355.1]
  GADMORNCC_LOCUS6013 [CAL8281421.1]
  GADMORNCC_LOCUS4054 [CAL8271453.1]
  GADMORNCC_LOCUS19490 [CAL8349288.1]
GT27
  GADMORNCC_LOCUS18006 (fragment) [CAL8341300.1]
  GADMORNCC_LOCUS14725 [CAL8324739.1]
  GADMORNCC_LOCUS30897 (fragment) [CAL8392962.1]
  GADMORNCC_LOCUS14583 (fragment) [CAL8324066.1]
  GADMORNCC_LOCUS14727 (fragment) [CAL8324749.1]
  GADMORNCC_LOCUS25092 (fragment) [CAL8374800.1]
  GADMORNCC_LOCUS11489 (fragment) [CAL8307634.1]
  GADMORNCC_LOCUS25093 (fragment) [CAL8374802.1]
  GADMORNCC_LOCUS32538 (fragment) [CAL8397159.1]
GT27+CBM13
  GADMORNCC_LOCUS1020 [CAL8259351.1]
  GADMORNCC_LOCUS4887 [CAL8274828.1]
  GADMORNCC_LOCUS34128 [CAL8402203.1]
  GADMORNCC_LOCUS22185 [CAL8363555.1]
  GADMORNCC_LOCUS29929 [CAL8389429.1]
  GADMORNCC_LOCUS22076 [CAL8363018.1]
  GADMORNCC_LOCUS7569 (fragment) [CAL8289020.1]
  GADMORNCC_LOCUS25094 [CAL8374804.1]
  GADMORNCC_LOCUS33055 [CAL8398050.1]
  GADMORNCC_LOCUS14729 [CAL8324759.1]
  GADMORNCC_LOCUS33054 [CAL8398047.1]
  GADMORNCC_LOCUS9427 [CAL8297079.1]
  GADMORNCC_LOCUS30366 [CAL8390696.1]
  GADMORNCC_LOCUS29918 [CAL8389396.1]
GT29
  GADMORNCC_LOCUS1713 [CAL8264427.1]
  GADMORNCC_LOCUS3793 [CAL8270350.1]
  GADMORNCC_LOCUS3800 (fragment) [CAL8270371.1]
  GADMORNCC_LOCUS3801 [CAL8270374.1]
  GADMORNCC_LOCUS2802 [CAL8265465.1]
  GADMORNCC_LOCUS6539 (fragment) [CAL8282947.1]
  GADMORNCC_LOCUS1714 [CAL8264428.1]
  GADMORNCC_LOCUS28835 [CAL8385993.1]
  GADMORNCC_LOCUS28129 [CAL8384379.1]
  GADMORNCC_LOCUS24632 (fragment) [CAL8373458.1]
  GADMORNCC_LOCUS29719 [CAL8388772.1]
  GADMORNCC_LOCUS32959 [CAL8397763.1]
  GADMORNCC_LOCUS27017 [CAL8380087.1]
  GADMORNCC_LOCUS12200 [CAL8311643.1]
  GADMORNCC_LOCUS19220 [CAL8348208.1]
  GADMORNCC_LOCUS13453 [CAL8317193.1]
  GADMORNCC_LOCUS28158 [CAL8384437.1]
  GADMORNCC_LOCUS14774 [CAL8324928.1]
  GADMORNCC_LOCUS10790 [CAL8304373.1]
  GADMORNCC_LOCUS14631 [CAL8324305.1]
  GADMORNCC_LOCUS28226 (fragment) [CAL8384575.1]
  GADMORNCC_LOCUS22737 [CAL8366327.1]
  GADMORNCC_LOCUS32956 [CAL8397754.1]
  GADMORNCC_LOCUS13454 [CAL8317197.1]
  GADMORNCC_LOCUS27680 [CAL8382147.1]
  GADMORNCC_LOCUS19669 [CAL8351323.1]
  GADMORNCC_LOCUS24631 (fragment) [CAL8373455.1]
  GADMORNCC_LOCUS21124 [CAL8357305.1]
  GADMORNCC_LOCUS15374 [CAL8328415.1]
  GADMORNCC_LOCUS28157 [CAL8384435.1]
  GADMORNCC_LOCUS2227 (fragment) [CAL8264866.1]
GT29+GT29
  GADMORNCC_LOCUS3797 (fragment) [CAL8270362.1]
  GADMORNCC_LOCUS26784 [CAL8379404.1]
GT31
  GADMORNCC_LOCUS3858 (fragment) [CAL8270563.1]
  GADMORNCC_LOCUS3813 [CAL8270409.1]
  GADMORNCC_LOCUS6584 [CAL8283086.1]
  GADMORNCC_LOCUS4968 [CAL8275075.1]
  GADMORNCC_LOCUS4428 [CAL8273193.1]
  GADMORNCC_LOCUS2626 [CAL8265263.1]
  GADMORNCC_LOCUS11267 [CAL8306464.1]
  GADMORNCC_LOCUS27195 [CAL8380657.1]
  GADMORNCC_LOCUS14578 [CAL8324043.1]
  GADMORNCC_LOCUS24941 [CAL8374377.1]
  GADMORNCC_LOCUS19108 [CAL8347699.1]
  GADMORNCC_LOCUS15312 [CAL8328211.1]
  GADMORNCC_LOCUS19155 [CAL8347935.1]
  GADMORNCC_LOCUS32791 [CAL8397516.1]
  GADMORNCC_LOCUS15347 (fragment) [CAL8328317.1]
  GADMORNCC_LOCUS18533 [CAL8345016.1]
  GADMORNCC_LOCUS21039 [CAL8356890.1]
  GADMORNCC_LOCUS18578 [CAL8345183.1]
  GADMORNCC_LOCUS20003 [CAL8352824.1]
  GADMORNCC_LOCUS30369 [CAL8390708.1]
  GADMORNCC_LOCUS11836 [CAL8310720.1]
  GADMORNCC_LOCUS16095 [CAL8331468.1]
  GADMORNCC_LOCUS11268 [CAL8306470.1]
  GADMORNCC_LOCUS16868 [CAL8335890.1]
  GADMORNCC_LOCUS21715 [CAL8361397.1]
  GADMORNCC_LOCUS28141 [CAL8384403.1]
  GADMORNCC_LOCUS11298 [CAL8306652.1]
  GADMORNCC_LOCUS28216 [CAL8384555.1]
  GADMORNCC_LOCUS23724 [CAL8369331.1]
  GADMORNCC_LOCUS23069 [CAL8367207.1]
  GADMORNCC_LOCUS3814 [CAL8270412.1]
  GADMORNCC_LOCUS3857 (fragment) [CAL8270559.1]
  GADMORNCC_LOCUS25252 [CAL8375119.1]
  GADMORNCC_LOCUS11450 [CAL8307446.1]
  GADMORNCC_LOCUS33932 [CAL8401618.1]
  GADMORNCC_LOCUS1185 [CAL8259864.1]
  GADMORNCC_LOCUS3815 (fragment) [CAL8270415.1]
  GADMORNCC_LOCUS4165 [CAL8272004.1]
GT31+GT7
  GADMORNCC_LOCUS29686 [CAL8388668.1]
  GADMORNCC_LOCUS22301 [CAL8364015.1]
  GADMORNCC_LOCUS33880 [CAL8401462.1]
GT33
  GADMORNCC_LOCUS2954 [CAL8265818.1]
GT35
  GADMORNCC_LOCUS7546 [CAL8288880.1]
  GADMORNCC_LOCUS10585 [CAL8303305.1]
  GADMORNCC_LOCUS26086 [CAL8377120.1]
GT39
  GADMORNCC_LOCUS8795 [CAL8294567.1]
  GADMORNCC_LOCUS8062 [CAL8291108.1]
GT41
  GADMORNCC_LOCUS16042 [CAL8331226.1]
GT43
  GADMORNCC_LOCUS11105 [CAL8305684.1]
  GADMORNCC_LOCUS23616 (fragment) [CAL8368900.1]
  GADMORNCC_LOCUS25900 [CAL8376802.1]
  GADMORNCC_LOCUS24639 [CAL8373479.1]
GT47
  GADMORNCC_LOCUS30818 (fragment) [CAL8392664.1]
  GADMORNCC_LOCUS31967 (fragment) [CAL8396586.1]
GT47+GT64
  GADMORNCC_LOCUS31950 (fragment) [CAL8396570.1]
  GADMORNCC_LOCUS31970 (fragment) [CAL8396589.1]
  GADMORNCC_LOCUS30825 (fragment) [CAL8392685.1]
  GADMORNCC_LOCUS17222 (fragment) [CAL8337450.1]
  GADMORNCC_LOCUS30849 [CAL8392769.1]
  GADMORNCC_LOCUS22045 [CAL8362861.1]
GT49
  GADMORNCC_LOCUS26538 [CAL8377946.1]
GT50
  GADMORNCC_LOCUS33672 (fragment) [CAL8400969.1]
GT54
  GADMORNCC_LOCUS15620 (fragment) [CAL8329054.1]
GT54+CBM94
  GADMORNCC_LOCUS282 [CAL8255378.1]
  GADMORNCC_LOCUS15563 [CAL8328766.1]
  GADMORNCC_LOCUS13831 [CAL8320429.1]
  GADMORNCC_LOCUS29451 (fragment) [CAL8387931.1]
  GADMORNCC_LOCUS14226 [CAL8322197.1]
GT57
  GADMORNCC_LOCUS18883 [CAL8346604.1]
  GADMORNCC_LOCUS11360 [CAL8307017.1]
GT58
  GADMORNCC_LOCUS12365 [CAL8312564.1]
GT59
  GADMORNCC_LOCUS28715 [CAL8385660.1]
GT61
  GADMORNCC_LOCUS11924 (fragment) [CAL8310892.1]
  GADMORNCC_LOCUS20471 (fragment) [CAL8354846.1]
  GADMORNCC_LOCUS17302 [CAL8337836.1]
GT64
  GADMORNCC_LOCUS12427 [CAL8312917.1]
  GADMORNCC_LOCUS30826 (fragment) [CAL8392688.1]
GT65
  GADMORNCC_LOCUS296 [CAL8255448.1]
GT66
  GADMORNCC_LOCUS17208 [CAL8337380.1]
  GADMORNCC_LOCUS11109 [CAL8305700.1]
  GADMORNCC_LOCUS32288 (fragment) [CAL8396910.1]
GT68
  GADMORNCC_LOCUS29607 [CAL8388391.1]
GT76
  GADMORNCC_LOCUS9661 [CAL8297903.1]
GT90
  GADMORNCC_LOCUS6934 (fragment) [CAL8284316.1]
GT92
  GADMORNCC_LOCUS5446 (fragment) [CAL8278961.1]
  GADMORNCC_LOCUS28926 [CAL8386183.1]
  GADMORNCC_LOCUS7627 [CAL8289367.1]
  GADMORNCC_LOCUS23713 (fragment) [CAL8369288.1]
  GADMORNCC_LOCUS5447 [CAL8278966.1]
GT98
  GADMORNCC_LOCUS17565 [CAL8339277.1]
  GADMORNCC_LOCUS22245 (fragment) [CAL8363807.1]
  GADMORNCC_LOCUS32119 [CAL8396741.1]
GT105
  GADMORNCC_LOCUS13820 [CAL8320374.1]
  GADMORNCC_LOCUS29813 [CAL8389088.1]
  GADMORNCC_LOCUS28848 [CAL8386019.1]
  GADMORNCC_LOCUS5495 [CAL8279204.1]
  GADMORNCC_LOCUS14541 [CAL8323885.1]
GT109
  GADMORNCC_LOCUS3993 [CAL8271151.1]
GT110
  GADMORNCC_LOCUS14493 [CAL8323604.1]
GT117
  GADMORNCC_LOCUS7977 [CAL8290852.1]
GTnc
  GADMORNCC_LOCUS1045 [CAL8259425.1]
  GADMORNCC_LOCUS3798 [CAL8270365.1]
  GADMORNCC_LOCUS25401 [CAL8375416.1]
  GADMORNCC_LOCUS14591 [CAL8324106.1]
  GADMORNCC_LOCUS33202 [CAL8399536.1]
  GADMORNCC_LOCUS29904 [CAL8389354.1]
  GADMORNCC_LOCUS20300 [CAL8354219.1]
  GADMORNCC_LOCUS26025 [CAL8377000.1]
PLnc
  GADMORNCC_LOCUS31323 (fragment) [CAL8394255.1]
  GADMORNCC_LOCUS33910 [CAL8401551.1]
CE9
  GADMORNCC_LOCUS2940 (fragment) [CAL8265780.1]
  GADMORNCC_LOCUS2942 (fragment) [CAL8265785.1]
  GADMORNCC_LOCUS2944 (fragment) [CAL8265791.1]
CE20
  GADMORNCC_LOCUS24641 [CAL8373485.1]
AA3
  GADMORNCC_LOCUS1071 (fragment) [CAL8259528.1]
  GADMORNCC_LOCUS1072 (fragment) [CAL8259531.1]
CBM13
  GADMORNCC_LOCUS30898 (fragment) [CAL8392966.1]
CBM13+GT27+CBM13+GT27+CBM13
  GADMORNCC_LOCUS14728 (fragment) [CAL8324754.1]
CBM20
  GADMORNCC_LOCUS28284 [CAL8384685.1]
  GADMORNCC_LOCUS30805 [CAL8392625.1]
CBM21
  GADMORNCC_LOCUS1608 [CAL8261405.1]
  GADMORNCC_LOCUS529 [CAL8256698.1]
  GADMORNCC_LOCUS5678 [CAL8279958.1]
  GADMORNCC_LOCUS8927 [CAL8295222.1]
  GADMORNCC_LOCUS28295 [CAL8384705.1]
  GADMORNCC_LOCUS26886 [CAL8379707.1]
  GADMORNCC_LOCUS21616 [CAL8361004.1]
  GADMORNCC_LOCUS19798 [CAL8351836.1]
  GADMORNCC_LOCUS23248 [CAL8367737.1]
  GADMORNCC_LOCUS13880 [CAL8320713.1]
  GADMORNCC_LOCUS28958 [CAL8386276.1]
CBM47
  GADMORNCC_LOCUS6795 [CAL8283667.1]
  GADMORNCC_LOCUS6553 [CAL8282992.1]
  GADMORNCC_LOCUS30906 (fragment) [CAL8392998.1]
  GADMORNCC_LOCUS7372 [CAL8287987.1]
  GADMORNCC_LOCUS7314 [CAL8287755.1]
  GADMORNCC_LOCUS15110 (fragment) [CAL8326207.1]
  GADMORNCC_LOCUS34266 [CAL8402499.1]
  GADMORNCC_LOCUS7371 [CAL8287983.1]
  GADMORNCC_LOCUS21228 [CAL8357867.1]
  GADMORNCC_LOCUS30597 [CAL8392102.1]
  GADMORNCC_LOCUS21162 [CAL8357496.1]
  GADMORNCC_LOCUS6559 [CAL8283009.1]
CBM47+CBM47+CBM47+CBM47
  GADMORNCC_LOCUS7370 [CAL8287979.1]
CBM48
  GADMORNCC_LOCUS8836 [CAL8294777.1]
  GADMORNCC_LOCUS12344 [CAL8312436.1]
  GADMORNCC_LOCUS28293 [CAL8384701.1]
CBM48+GH13
  GADMORNCC_LOCUS25190 (fragment) [CAL8374995.1]
CBM50
  GADMORNCC_LOCUS21734 [CAL8361475.1]
  GADMORNCC_LOCUS17584 [CAL8339373.1]
CBM57
  GADMORNCC_LOCUS8845 [CAL8294821.1]
CBMnc
  GADMORNCC_LOCUS31169 [CAL8393762.1]